A KEGG organism pathway
Organism: Crassaminicella thermophila (Prokaryotes > Bacteria > Clostridia > Crassaminicella)
Projected from a reference pathway through KEGG orthologs, so not all of it need apply to this organism.

[Reaction sequence 1]
1. D-Glucose 1-phosphate => dTDP-glucose. dTTP + D-Glucose 1-phosphate <=> Diphosphate + dTDP-glucose (R02328, EC 2.7.7.24). Catalysed by glucose-1-phosphate thymidylyltransferase: FQB35_09200.
2. dTDP-glucose => dTDP-4-oxo-6-deoxy-D-glucose. dTDP-glucose <=> dTDP-4-oxo-6-deoxy-D-glucose + H2O (R06513, EC 4.2.1.46). Catalysed by dTDP-glucose 4,6-dehydratase: rfbB (FQB35_09210).
3. dTDP-4-oxo-6-deoxy-D-glucose <=> dTDP-4-dehydro-beta-L-rhamnose (R06514, EC 5.1.3.13). Catalysed by dTDP-4-dehydrorhamnose 3,5-epimerase: rfbC (FQB35_09215).
4. dTDP-4-dehydro-beta-L-rhamnose => dTDP-L-rhamnose. dTDP-L-rhamnose + NADP+ <=> dTDP-4-dehydro-beta-L-rhamnose + NADPH + H+ (R02777, EC 1.1.1.133). Catalysed by dTDP-4-dehydrorhamnose reductase: rfbD (FQB35_09205).

[Further reactions]
D-Glucose 1-phosphate <=> D-Glucose 6-phosphate (R08639, EC 5.4.2.2). Catalysed by phosphoglucomutase: FQB35_02705, FQB35_13425.
myo-Inositol => 2,4,6/3,5-Pentahydroxycyclohexanone. myo-Inositol + NAD+ <=> 2,4,6/3,5-Pentahydroxycyclohexanone + NADH + H+ (R01183, EC 1.1.1.18). Catalysed by myo-inositol 2-dehydrogenase / D-chiro-inositol 1-dehydrogenase: iolG (FQB35_04025), iolG (FQB35_04075).
D-Glucose => D-Glucose 6-phosphate. ATP + D-Glucose <=> ADP + D-Glucose 6-phosphate (R00299, EC 2.7.1.2). Catalysed by glucokinase: FQB35_05550.

The pathway described above: Streptomycin biosynthesis - Crassaminicella thermophila
KEGG pathway crs00521
Class: Metabolism > Biosynthesis of other secondary metabolites

[Modules complete in this genome]
dTDP-L-Rha biosynthesis, Glc-1P => dTDP-L-Rha (M00793)
